One subsystem of Nitrospira sp. isolate NOB03 (Dengtongchu/Genome-metabolic-model), a genome-scale metabolic model of Nitrospira sp.: 3 reactions and 4 genes.
The model file names no subsystems; reactions are grouped by the subsystem or pathway that their identifiers have in BiGG, VMH, KEGG or MetaCyc, so a group may be only a fragment of its pathway.

1. 4 amino 5 hydroxymethyl 2 methylpyrimidine synthetase
   5-amino-1-(5-phospho-D-ribosyl)imidazole + H2O => 4-Amino-5-hydroxymethyl-2-methylpyrimidine + Glycolaldehyde + 0.5 O2 + Phosphate  (cytosol)
   Genes: MEX5216994_1 or MEX5217046_1
   MetaNetX MNXR95633

2. Biotin synthase, EC 2.8.1.6
   Dethiobiotin + 2 Sulfur => Biotin + Hydrogen sulfide  (cytosol)
   Genes: MEX5216974_1
   MetaNetX MNXR138148

3. Heme B synthesis reaction, EC 4.99.1.1
   Fe2+ + Protoporphyrin => 2 H+ + Protoheme  (cytosol)
   Genes: MEX5216855_1
   Rhea 22584, 22585; KEGG R00310; MetaNetX MNXR99471

Subsystem: Coenzymes and prosthetic groups